Organism: Homo sapiens
Evidence: text mining, prediction, high-throughput screens or automatic expansion of pathway diagrams; not curated as such by hand

Text-mined or predicted regulation:
1. Transcription factors without a cited paper, each regulates transcription of [this gene product]: CTCF, EGR1, ESR1, FOXA1, GATA2, GATA3, TFAP2C [PAZAR, DoRothEA confidence D]

Intercellular roles and location: ecm, intracellular

Target: JHY
Identifier: Q6NUN7
Protein name: Jhy protein homolog